L-histidine degradation into L-glutamate in Flavobacterium sangjuense

Class: Amino-acid degradation. Proteins placed by automatic annotation (unreviewed entries).

Sub-pathway: N-formimidoyl-L-glutamate from L-histidine
Step 1 of 3: histidine ammonia-lyase (EC 4.3.1.3). Genes: hutH (GS03_02227, A0A4P7PUS5)
  L-histidine = trans-urocanate + NH4(+) [RHEA:21232]
Step 2 of 3: urocanate hydratase (EC 4.2.1.49). Genes: hutU (GS03_00108, A0A4P7PPR5)
  4-imidazolone-5-propanoate = trans-urocanate + H2O [RHEA:13101]
Step 3 of 3: imidazolonepropionase (EC 3.5.2.7). Genes: hutI_1 (GS03_02295, A0A4V1CCA3)
  4-imidazolone-5-propanoate + H2O = N-formimidoyl-L-glutamate [RHEA:23660]
